MapMan bin: Nutrient uptake > nitrogen assimilation > nitrate uptake system > nitrate-CPK-NLP signalling network
Species: Petunia axillaris
Database: MapMan bin assignment (PLAZA 5.0)
Identifier: 25.1.2.4
Parent bin: Nutrient uptake > nitrogen assimilation > nitrate uptake system
Child terms with annotated genes: Nutrient uptake > nitrogen assimilation > nitrate uptake system > nitrate-CPK-NLP signalling network > nitrate response regulator kinase (CPK10/30) (1); Nutrient uptake > nitrogen assimilation > nitrate uptake system > nitrate-CPK-NLP signalling network > transcription factor (NLP6/7) (2)

Nutrient uptake > nitrogen assimilation > nitrate uptake system > nitrate-CPK-NLP signalling network > nitrate response regulator kinase (CPK10/30) (1):
Peaxi162Scf00009g00521

Nutrient uptake > nitrogen assimilation > nitrate uptake system > nitrate-CPK-NLP signalling network > transcription factor (NLP6/7) (2):
Peaxi162Scf00074g00543, Peaxi162Scf00102g00189
